# Benzoate degradation - Tessaracoccus defluvii
KEGG pathway tdf00362
Organism: Tessaracoccus defluvii (Prokaryotes > Bacteria > Actinomycetota > Tessaracoccus)
Derived from the reference map by orthology, which does not show that the pathway is active here.
Class: Metabolism > Xenobiotics biodegradation and metabolism

## Reactions
* 2-Oxo-2,3-dihydrofuran-5-acetate => 3-Oxoadipate. 2-Oxo-2,3-dihydrofuran-5-acetate + H2O <=> 3-Oxoadipate (R02991, EC 3.1.1.24). Catalysed by 3-oxoadipate enol-lactonase / 4-carboxymuconolactone decarboxylase: H9L22_09205.
* Cyclohexane-1-carboxylate => trans-4-Hydroxycyclohexanecarboxylate. Cyclohexane-1-carboxylate + 2 Reduced ferredoxin + Oxygen + 2 H+ <=> trans-4-Hydroxycyclohexanecarboxylate + 2 Oxidized ferredoxin + H2O (R13327, EC 1.14.15.40). Catalysed by 3-phenylpropionate/trans-cinnamate dioxygenase ferredoxin reductase component: H9L22_10315.
* Catechol => 2-Hydroxymuconate semialdehyde. Catechol + Oxygen <=> 2-Hydroxymuconate semialdehyde (R00816, EC 1.13.11.2). Catalysed by catechol 2,3-dioxygenase: H9L22_16465.
* 2-Carboxy-2,5-dihydro-5-oxofuran-2-acetate <=> 2-Oxo-2,3-dihydrofuran-5-acetate. 2-Carboxy-2,5-dihydro-5-oxofuran-2-acetate <=> 2-Oxo-2,3-dihydrofuran-5-acetate + CO2 (R03470, EC 4.1.1.44). Catalysed by 3-oxoadipate enol-lactonase / 4-carboxymuconolactone decarboxylase: H9L22_09205.
* Acetoacetyl-CoA => Acetyl-CoA. 2 Acetyl-CoA <=> CoA + Acetoacetyl-CoA (R00238, EC 2.3.1.9). Catalysed by acetyl-CoA C-acetyltransferase: H9L22_00400.
* 3-Sulfocatechol => 2-Hydroxymuconate. 3-Sulfocatechol + Oxygen + H2O <=> 2-Hydroxymuconate + Sulfite (R07795, EC 1.13.11.2). Catalysed by catechol 2,3-dioxygenase: H9L22_16465.
